USP31
Organism: Homo sapiens
Evidence: text mining, prediction, high-throughput screens or automatic expansion of pathway diagrams; not curated as such by hand
Identifier: Q70CQ4
Protein name: Ubiquitin carboxyl-terminal hydrolase 31

Text-mined or predicted regulation:
Transcription factors without a cited paper, each regulates transcription of USP31: CEBPA [JASPAR, PAZAR, DoRothEA confidence C]; CTCF, E2F1, E2F4, EGR1, ETS1, FOS, FOXA1, HNF4A, MITF, STAT1, TFAP2C [PAZAR, DoRothEA confidence D]; ESR1 [PAZAR, ReMap, DoRothEA confidence B]; GATA2 [HOCOMOCO, PAZAR, DoRothEA confidence C]; NR3C1, YY1 [ENCODE-proximal]; TFDP1, TP63, TP73, ZNF197 [ReMap, DoRothEA confidence D]; ZNF24 [JASPAR, ReMap, DoRothEA confidence C]